AGORA2 Grimontia hollisae CIP 101886: NAD metabolism
Organism: Grimontia hollisae CIP 101886
18 reactions and 22 genes.
Reactions are grouped by the subsystem they have in other AGORA2 strains.

reaction | equation | compartment | EC | gene rule | PMID
ASPO1: L-aspartate oxidase | L-aspartate + H2O + O2 → Hydrogen peroxide + Ammonium + Oxaloacetate | cytoplasm | 1.4.3.16 | g.2925.peg.3156 | -
ASPO6: L-aspartate oxidase | L-aspartate + O2 → Hydrogen peroxide + H+ + Iminoaspartate | cytoplasm | 1.4.3.16 | 675812.3.698.peg | -
QULNS: quinolinate synthase | Dihydroxyacetone phosphate + Iminoaspartate → 2 H2O + phosphate + quinolinate(2-) | cytoplasm | 4.1.99.- | 675812.3.3104.peg | -
NNDPR: Nicotinate-Nucleotide Diphosphorylase (Carboxylating) | 2 H+ + 5-Phospho-alpha-D-ribose 1-diphosphate + quinolinate(2-) → CO2 + Nicotinate D-ribonucleotide + Diphosphate | cytoplasm | 2.4.2.19 | 675812.3.781.peg | -
NNATr: Nicotinate-Nucleotide Adenylyltransferase | ATP + H+ + Nicotinate D-ribonucleotide → Deamino-NAD+ + Diphosphate | cytoplasm | 2.7.7.1, 2.7.7.18 | 675812.3.987.peg | -
NADS1: NAD synthase (nh3) | ATP + Deamino-NAD+ + Ammonium → AMP + H+ + NAD+ + Diphosphate | cytoplasm | 6.3.1.5, 6.3.5.1 | 675812.3.986.peg | -
NNDMBRT: Nicotinate-nucleotide dimethylbenzimidazole phosphoribosyltransferase | 5,6-Dimethylbenzimidazole + Nicotinate D-ribonucleotide → N1-(5-Phospho-alpha-D-ribosyl)-5,6-dimethylbenzimidazole + H+ + Nicotinate | cytoplasm | 2.4.2.21 | - | -
NAPRT: NAPRTase | H+ + Nicotinate + 5-Phospho-alpha-D-ribose 1-diphosphate → Nicotinate D-ribonucleotide + Diphosphate | cytoplasm | 2.4.2.11 | g.2925.peg.1019 | -
NT5C: Nicotinate D-Ribonucleotide Phosphohydrolase | H2O + Nicotinate D-ribonucleotide → Nicotinate D-ribonucleoside + phosphate | cytoplasm | 3.1.3.-, 3.1.3.5 | g.2925.peg.3067 or g.2925.peg.474 or g.2925.peg.1740 | -
NP1_r: nucleotide phosphatase | H+ + Nicotinate + alpha-D-Ribose 1-phosphate ⇌ Nicotinate D-ribonucleoside + phosphate | cytoplasm | 2.4.2.1 | g.2925.peg.626 or g.2925.peg.1666 | -
ASPO7: L-aspartate oxidase | L-aspartate + FMN → Reduced FMN + H+ + Iminoaspartate | cytoplasm | 1.4.3.16 | 675812.3.peg.698 | -
NADK: NAD Kinase | ATP + NAD+ → ADP + H+ + NADP+ | cytoplasm | 2.7.1.23 | g.2925.peg.2815 | -
NADK2: NAD kinase (dTTP) | dTTP + NAD+ → dTDP + H+ + NADP+ | cytoplasm | 2.7.1.23 | g.2925.peg.2815 | -
NMNAT: nicotinamide-nucleotide adenylyltransferase | ATP + H+ + NMN → NAD+ + Diphosphate | cytoplasm | 2.7.7.1, 2.7.7.18 | g.2925.peg.2239 or g.2925.peg.3340 | -
NMNPH: NMN phosphatase | ADP + H+ + NMN → ATP + N-Ribosylnicotinamide | cytoplasm | 3.1.3.2 | g.2925.peg.369 | -
PNP: Purine-Nucleoside Phosphorylase | phosphate + N-Ribosylnicotinamide ⇌ H+ + Nicotinamide + alpha-D-Ribose 1-phosphate | cytoplasm | 2.4.2.-, 2.4.2.1 | g.2925.peg.1666 or g.2925.peg.626 or g.2925.peg.2426 | -
NNAM: nicotinamidase | H2O + Nicotinamide → Nicotinate + Ammonium | cytoplasm | 3.5.1.19 | g.2925.peg.2252 | -
THD1: NAD(P) transhydrogenase (B-specific) | NAD+ + NADPH ⇌ NADH + NADP+ | cytoplasm | 1.6.1.1 | g.2925.peg.177 or g.2925.peg.3498 or g.2925.peg.3604 | -